EMBL GEMs Agreia bicolorata VKM Ac 1804: Murein Recycling
Organism: Agreia bicolorata VKM Ac 1804
7 reactions and 4 genes.
The model file names no subsystems; reactions are grouped by the subsystem or pathway that their identifiers have in BiGG, VMH, KEGG or MetaCyc, so a group may be only a fragment of its pathway.

1. Murein D,D-endopeptidase (murein4px4p) (periplasm)
   H2O + Two disacharide linked murein units, tetrapeptide corsslinked tetrapeptide (A2pm->D-ala) (middle of chain) → Two linked disacharide tetrapeptide murein units (uncrosslinked, middle of chain)  (periplasm)
   Genes: WP_044441763.1 or WP_044443317.1

2. Murein lytic transglycosylase (murein4p4p) (periplasm)
   Two linked disacharide tetrapeptide murein units (uncrosslinked, middle of chain) → 2 N-Acetyl-D-glucosamine(anhydrous)N-Acetylmuramyl-tetrapeptide  (periplasm)

3. N-Acetyl-D-glucosamine(anhydrous)N-Acetylmuramyl-tetrapeptide amidase (periplasm)
   N-Acetyl-D-glucosamine(anhydrous)N-Acetylmuramyl-tetrapeptide + H2O → L-alanine-D-glutamate-meso-2,6-diaminoheptanedioate-D-alanine + N-Acetyl-D-glucosamine(anhydrous)N-Acetylmuramic acid  (periplasm)

4. Murein D,D-endopeptidase (murein5px4p) (periplasm)
   H2O + Two disacharide linked murein units, pentapeptide crosslinked tetrapeptide (A2pm->D-ala) (middle of chain) → Two linked disacharide pentapeptide and tetrapeptide murein units (uncrosslinked, middle of chain)  (periplasm)
   Genes: WP_044441763.1 or WP_044443317.1

5. Murein L,D-endopeptidase (murein5px3p) (periplasm)
   H2O + Two disacharide linked murein units, pentapeptide corsslinked tripeptide (A2pm->A2pm) (middle of chain) → Two linked disacharide pentapeptide and tripeptide murein units (uncrosslinked, middle of chain)  (periplasm)
   Genes: WP_044438573.1 or WP_084605931.1

6. Murein lytic transglycosylase (murein3p3p) (periplasm)
   Two linked disacharide tripeptide murein units (uncrosslinked, middle of chain) → 2 N-Acetyl-D-glucosamine(anhydrous)N-Acetylmuramyl-tripeptide  (periplasm)

7. N-Acetyl-D-glucosamine(anhydrous)N-Acetylmuramyl-tripeptide amidase (periplasm)
   N-Acetyl-D-glucosamine(anhydrous)N-Acetylmuramyl-tripeptide + H2O → L-alanine-D-glutamate-meso-2,6-diaminoheptanedioate + N-Acetyl-D-glucosamine(anhydrous)N-Acetylmuramic acid  (periplasm)

Genes: WP_044441763.1, WP_044443317.1, WP_044438573.1, WP_084605931.1